Organism: Sordaria macrospora k-hell. Proteins placed by automatic annotation (unreviewed entries).

Member: pyridoxal 5'-phosphate synthase (glutamine hydrolyzing) (EC 4.3.3.6). Genes: SMAC_04671 (F7W238)
  aldehydo-D-ribose 5-phosphate + D-glyceraldehyde 3-phosphate + L-glutamine = pyridoxal 5'-phosphate + L-glutamate + phosphate + 3 H2O + H(+) [RHEA:31507]

Pathway: pyridoxal 5'-phosphate biosynthesis (cofactor biosynthesis) in Sordaria macrospora k-hell.
